L-phenylalanine biosynthesis I in Hypericibacter adhaerens
Subsystem of Hypericibacter-adhaerens (paromita98/RECONSTRUCTION-OF-GENOME-SCALE-METABOLIC-MODEL), a genome-scale metabolic model of Hypericibacter adhaerens. It holds 6 reactions and 3 genes.

1. L-Tryptophan:2-oxoglutarate aminotransferase (rxn00483_c0), EC 2.6.1.1, 2.6.1.57, 2.6.1.27
   2-Oxoglutarate + L-Tryptophan <=> L-Glutamate + Indolepyruvate  (cytosol)
   Genes: NZ_CP042582_1_1110883_1112049 or NZ_CP042582_1_1936858_1938024 or NZ_CP042582_1_2632796_2633956
   KEGG R00684; MetaNetX MNXR104947

2. L-Phenylalanine:2-oxoglutarate aminotransferase (rxn00493_c0), EC 2.6.1.1, 2.6.1.57, 2.6.1.27
   2-Oxoglutarate + L-Phenylalanine <=> L-Glutamate + Phenylpyruvate  (cytosol)
   Genes: NZ_CP042582_1_1110883_1112049 or NZ_CP042582_1_1936858_1938024 or NZ_CP042582_1_2632796_2633956
   MetaNetX MNXR102631

3. 5-Hydroxy-L-tryptophan:2-oxoglutarate aminotransferase (rxn01947_c0), EC 2.6.1.1, 2.6.1.57, 2.6.1.27
   2-Oxoglutarate + 5-Hydroxy-L-tryptophan <=> L-Glutamate + 5-Hydroxyindolepyruvate  (cytosol)
   Genes: NZ_CP042582_1_1110883_1112049 or NZ_CP042582_1_1936858_1938024 or NZ_CP042582_1_2632796_2633956
   MetaNetX MNXR107675

4. L-arogenate hydro-lyase (decarboxylating; L-phenylalanine-forming) (rxn00490_c0), EC 4.2.1.51
   H+ + Pretyrosine => H2O + CO2 + L-Phenylalanine  (cytosol)
   KEGG R00691; MetaNetX MNXR95958

5. Chorismate pyruvatemutase (rxn01256_c0), EC 5.4.99.5
   Chorismate => Prephenate  (cytosol)
   KEGG R01715; MetaNetX MNXR96708

6. prephenate hydro-lyase (decarboxylating; phenylpyruvate-forming) (rxn01000_c0), EC 4.2.1.51
   H+ + Prephenate => H2O + CO2 + Phenylpyruvate  (cytosol)
   MetaNetX MNXR103123

Genes: NZ_CP042582_1_1110883_1112049, NZ_CP042582_1_1936858_1938024, NZ_CP042582_1_2632796_2633956